Lipid metabolism > glycerolipid biosynthesis > phosphatidylcholine > phosphatidylcholine:diacylglycerol cholinephosphotransferase (PDCT)
Ananas comosus, MapMan bin assignment (PLAZA 5.0)

Identifier: 5.2.5.7
Parent bin: Lipid metabolism > glycerolipid biosynthesis > phosphatidylcholine

Genes assigned to this bin (1):
- LOC109709787 (phosphatidylcholine:diacylglycerol cholinephosphotransferase 1-like)
